# Protein modification > glycosylation > N-linked glycosylation > complex N-glycan maturation > N-acetylglucosaminyltransferase (GnT-II)

Organism: Spirodela polyrhiza
Source: MapMan bin assignment (MapMan store resource 545)

Genes assigned to this bin (1):
- spipo9g0015200

Identifier: 18.1.1.6.6
Parent bin: Protein modification > glycosylation > N-linked glycosylation > complex N-glycan maturation
